Organism: candidate division MSBL1 archaeon SCGC-AAA261D19. Proteins placed by automatic annotation (unreviewed entries).

Sub-pathway: dUMP from dCTP (dUTP route)
Step 1 of 2: dCTP deaminase (EC 3.5.4.13). Genes: dcd (AKJ43_02980, A0A133V5Z2)
  dCTP + H2O + H(+) = dUTP + NH4(+) [RHEA:22680]

Pathway: dUMP biosynthesis (pyrimidine metabolism) in candidate division MSBL1 archaeon SCGC-AAA261D19.
